Novobiocin biosynthesis - Haemophilus parainfluenzae
KEGG pathway hpr00401
Organism: Haemophilus parainfluenzae (Prokaryotes > Bacteria > other Gammaproteobacteria > Haemophilus)
The steps and any description are KEGG's general ones. This genome's genes are matched to them by orthology.
Class: Metabolism > Biosynthesis of other secondary metabolites

Reactions
- L-Tyrosine <=> 3-(4-Hydroxyphenyl)pyruvate. L-Tyrosine + 2-Oxoglutarate <=> 3-(4-Hydroxyphenyl)pyruvate + L-Glutamate (R00734, EC 2.6.1.1, 2.6.1.9). Catalysed by aspartate aminotransferase: PARA_16700; histidinol-phosphate aminotransferase: PARA_13590.
- Prephenate => 3-(4-Hydroxyphenyl)pyruvate. Prephenate + NAD+ <=> 3-(4-Hydroxyphenyl)pyruvate + CO2 + NADH + H+ (R01728, EC 1.3.1.12). Catalysed by chorismate mutase / prephenate dehydrogenase: PARA_15770.
